Organism: Candidatus Erwinia haradaeae. Proteins placed by automatic annotation (unreviewed entries).

Sub-pathway: glycine from L-serine
Step 1 of 1: glycine hydroxymethyltransferase (EC 2.1.2.1). Genes: glyA (ERCIPSTX3056_528, A0A451DKY1)
  (6R)-5,10-methylene-5,6,7,8-tetrahydrofolate + glycine + H2O = (6S)-5,6,7,8-tetrahydrofolate + L-serine [RHEA:15481]

Pathway: glycine biosynthesis (amino-acid biosynthesis) in Candidatus Erwinia haradaeae.
